Organism: Pseudooceanicola pacificus. Proteins placed by automatic annotation (unreviewed entries).

Sub-pathway: IMP from 5-formamido-1-(5-phospho-D-ribosyl)imidazole-4-carboxamide
Step 1 of 1: IMP cyclohydrolase (EC 3.5.4.10); phosphoribosylaminoimidazolecarboxamide formyltransferase (EC 2.1.2.3). Genes: purH (GLS40_02070, A0A844VYJ4)
  IMP + H2O = 5-formamido-1-(5-phospho-D-ribosyl)imidazole-4-carboxamide [RHEA:18445]
  (6R)-10-formyltetrahydrofolate + 5-amino-1-(5-phospho-beta-D-ribosyl)imidazole-4-carboxamide = 5-formamido-1-(5-phospho-D-ribosyl)imidazole-4-carboxamide + (6S)-5,6,7,8-tetrahydrofolate [RHEA:22192]

Sub-pathway: N(2)-formyl-N(1)-(5-phospho-D-ribosyl)glycinamide from N(1)-(5-phospho-D-ribosyl)glycinamide (10-formyl THF route)
Step 1 of 1: phosphoribosylglycinamide formyltransferase 1 (EC 2.1.2.2). Genes: purN (GLS40_08095, A0A844WB41)
  N(1)-(5-phospho-beta-D-ribosyl)glycinamide + (6R)-10-formyltetrahydrofolate = N(2)-formyl-N(1)-(5-phospho-beta-D-ribosyl)glycinamide + (6S)-5,6,7,8-tetrahydrofolate + H(+) [RHEA:15053]

Sub-pathway: 5-amino-1-(5-phospho-D-ribosyl)imidazole from N(2)-formyl-N(1)-(5-phospho-D-ribosyl)glycinamide
Step 1 of 2: phosphoribosylformylglycinamidine synthase (EC 6.3.5.3). Genes: purL (GLS40_03685, A0A844W9B7), purS (GLS40_03095, A0A844WDS6)
  N(2)-formyl-N(1)-(5-phospho-beta-D-ribosyl)glycinamide + L-glutamine + ATP + H2O = 2-formamido-N(1)-(5-O-phospho-beta-D-ribosyl)acetamidine + L-glutamate + ADP + phosphate + H(+) [RHEA:17129]
Step 1 of 2: phosphoribosylformylglycinamidine synthase (EC 6.3.5.3); glutaminase (EC 3.5.1.2). Genes: purQ (GLS40_04025, A0A844W3A0)
  N(2)-formyl-N(1)-(5-phospho-beta-D-ribosyl)glycinamide + L-glutamine + ATP + H2O = 2-formamido-N(1)-(5-O-phospho-beta-D-ribosyl)acetamidine + L-glutamate + ADP + phosphate + H(+) [RHEA:17129]
  L-glutamine + H2O = L-glutamate + NH4(+) [RHEA:15889]
Step 2 of 2: phosphoribosylformylglycinamidine cyclo-ligase (EC 6.3.3.1). Genes: purM (GLS40_08090, A0A844W2G5)
  2-formamido-N(1)-(5-O-phospho-beta-D-ribosyl)acetamidine + ATP = 5-amino-1-(5-phospho-beta-D-ribosyl)imidazole + ADP + phosphate + H(+) [RHEA:23032]

Sub-pathway: 5-amino-1-(5-phospho-D-ribosyl)imidazole-4-carboxylate from 5-amino-1-(5-phospho-D-ribosyl)imidazole (N5-CAIR route)
Step 1 of 2: 5-(carboxyamino)imidazole ribonucleotide synthase (EC 6.3.4.18). Genes: purK (GLS40_07250, A0A844W523)
  5-amino-1-(5-phospho-beta-D-ribosyl)imidazole + hydrogencarbonate + ATP = 5-carboxyamino-1-(5-phospho-D-ribosyl)imidazole + ADP + phosphate + 2 H(+) [RHEA:19317]
Step 2 of 2: 5-(carboxyamino)imidazole ribonucleotide mutase (EC 5.4.99.18). Genes: purE (GLS40_07255, A0A844W424)
  5-carboxyamino-1-(5-phospho-D-ribosyl)imidazole + H(+) = 5-amino-1-(5-phospho-D-ribosyl)imidazole-4-carboxylate [RHEA:13193]

Sub-pathway: 5-amino-1-(5-phospho-D-ribosyl)imidazole-4-carboxamide from 5-amino-1-(5-phospho-D-ribosyl)imidazole-4-carboxylate
Step 1 of 2: phosphoribosylaminoimidazolesuccinocarboxamide synthase (EC 6.3.2.6). Genes: purC (GLS40_03090, A0A844W929)
  5-amino-1-(5-phospho-D-ribosyl)imidazole-4-carboxylate + L-aspartate + ATP = (2S)-2-[5-amino-1-(5-phospho-beta-D-ribosyl)imidazole-4-carboxamido]succinate + ADP + phosphate + 2 H(+) [RHEA:22628]

Pathway: IMP biosynthesis via de novo pathway (purine metabolism) in Pseudooceanicola pacificus.
